N-acetylneuraminate degradation in Sanguibacter antarcticus

Class: Amino-sugar metabolism. Proteins placed by automatic annotation (unreviewed entries).

Sub-pathway: D-fructose 6-phosphate from N-acetylneuraminate
Step 5 of 5: glucosamine-6-phosphate deaminase (EC 3.5.99.6). Genes: nagB (ATL42_2723, A0A2A9E9D9)
  alpha-D-glucosamine 6-phosphate + H2O = beta-D-fructose 6-phosphate + NH4(+) [RHEA:12172]
